One subsystem of EMBL GEMs Bosea robiniae DSM 26672, a genome-scale metabolic model of Bosea robiniae DSM 26672: 3 reactions and 2 genes.
The model file names no subsystems; reactions are grouped by the subsystem or pathway that their identifiers have in BiGG, VMH, KEGG or MetaCyc, so a group may be only a fragment of its pathway.

- Acetyl-CoA + H2O + 2,3,4,5-Tetrahydrodipicolinate -> CoA + N-Acetyl-L-2-amino-6-oxopimelate in the cytosol. L-2,3,4,5-tetrahydrodipicolinate N2-acetyltransferase (EC 2.3.1.89), encoded by WP_091858841.1.
- L-Glutamate + N-Acetyl-L-2-amino-6-oxopimelate <-> 2-Oxoglutarate + N6-Acetyl-LL-2,6-diaminoheptanedioate in the cytosol. E N-acetyl-L,L-diaminopimelate aminotransferase (EC 2.6.1.-), encoded by WP_091857625.1.
- H2O + N6-Acetyl-LL-2,6-diaminoheptanedioate <-> LL-2,6-Diaminoheptanedioate + Acetate in the cytosol. N-acetyl-L,L-diaminopimelate deacetylase (EC 3.5.1.47), no gene assigned.

Genes: WP_091857625.1, WP_091858841.1

Subsystem: Lysine biosynthesis